Organism: Coleophoma cylindrospora. Proteins placed by automatic annotation (unreviewed entries).

Member: phosphatidylethanolamine N-methyltransferase (EC 2.1.1.17). Genes: BP6252_08458 (A0A3D8R653)
  a 1,2-diacyl-sn-glycero-3-phosphoethanolamine + S-adenosyl-L-methionine = a 1,2-diacyl-sn-glycero-3-phospho-N-methylethanolamine + S-adenosyl-L-homocysteine + H(+) [RHEA:11164]
Member: phosphatidyl-N-methylethanolamine N-methyltransferase (EC 2.1.1.71). Genes: BP6252_09819 (A0A3D8QXB8)
  a 1,2-diacyl-sn-glycero-3-phospho-N,N-dimethylethanolamine + S-adenosyl-L-methionine = a 1,2-diacyl-sn-glycero-3-phosphocholine + S-adenosyl-L-homocysteine + H(+) [RHEA:32739]
  a 1,2-diacyl-sn-glycero-3-phospho-N-methylethanolamine + S-adenosyl-L-methionine = a 1,2-diacyl-sn-glycero-3-phospho-N,N-dimethylethanolamine + S-adenosyl-L-homocysteine + H(+) [RHEA:32735]

Pathway: phosphatidylcholine biosynthesis (phospholipid metabolism) in Coleophoma cylindrospora.
